Organism: Oryza glaberrima
Source: PlantRegMap
Method: promoter motif matches that lie in conserved elements or pass the FunTFBS conservation filter

Targets with a functional binding site (FunTFBS) (25):
ORGLA09G0083400, ORGLA03G0337800, ORGLA09G0167700, ORGLA10G0091800, ORGLA11G0167200, ORGLA07G0257500, EPlOGLG00000037609, ORGLA09G0028300, ORGLA12G0095700, EPlOGLG00000029964, ORGLA02G0241200, ORGLA08G0050400, EPlOGLG00000015514, ORGLA10G0036100, ORGLA03G0274700, ORGLA11G0124200, ORGLA06G0100300, ORGLA10G0008700, ORGLA04G0116100, EPlOGLG00000015161, EPlOGLG00000024577, ORGLA07G0043800, ORGLA03G0324500, ORGLA02G0170200, ORGLA04G0074800

Targets with a motif in a conserved element (217):
EPlOGLG00000000005, EPlOGLG00000000033, EPlOGLG00000000053, EPlOGLG00000000103, EPlOGLG00000000118, EPlOGLG00000001104, EPlOGLG00000001164, EPlOGLG00000001183, EPlOGLG00000001209, EPlOGLG00000001815, EPlOGLG00000001857, EPlOGLG00000002191, EPlOGLG00000002192, EPlOGLG00000002584, EPlOGLG00000002908, EPlOGLG00000004420, EPlOGLG00000004454, EPlOGLG00000004630, EPlOGLG00000004970, EPlOGLG00000006804, EPlOGLG00000007410, EPlOGLG00000007471, EPlOGLG00000008104, EPlOGLG00000009164, EPlOGLG00000010182,
EPlOGLG00000011383, EPlOGLG00000011428, EPlOGLG00000011484, EPlOGLG00000012078, EPlOGLG00000013615, EPlOGLG00000014759, EPlOGLG00000014809, EPlOGLG00000015086, EPlOGLG00000015662, EPlOGLG00000015718, EPlOGLG00000016139, EPlOGLG00000017867, EPlOGLG00000018205, EPlOGLG00000018869, EPlOGLG00000019412, EPlOGLG00000019674, EPlOGLG00000019891, EPlOGLG00000019945, EPlOGLG00000020039, EPlOGLG00000020177, EPlOGLG00000020573, EPlOGLG00000020987, EPlOGLG00000021316, EPlOGLG00000023084, EPlOGLG00000025035,
EPlOGLG00000025447, EPlOGLG00000025640, EPlOGLG00000025686, EPlOGLG00000026794, EPlOGLG00000027534, EPlOGLG00000027789, EPlOGLG00000028183, EPlOGLG00000028993, EPlOGLG00000029220, EPlOGLG00000030575, EPlOGLG00000030698, EPlOGLG00000030699, EPlOGLG00000030706, EPlOGLG00000030978, EPlOGLG00000031257, EPlOGLG00000031962, EPlOGLG00000031988, EPlOGLG00000034705, EPlOGLG00000034762, EPlOGLG00000035973, EPlOGLG00000036439, EPlOGLG00000038094, EPlOGLG00000038113, EPlOGLG00000038267, EPlOGLG00000038962,
EPlOGLG00000039041, EPlOGLG00000039523, EPlOGLG00000039711, EPlOGLG00000039844, EPlOGLG00000039983, EPlOGLG00000040109, EPlOGLG00000040157, EPlOGLG00000040359, EPlOGLG00000041045, Ogl11g0039H06_23, ORGLA01G0013800, ORGLA01G0014300, ORGLA01G0042500, ORGLA01G0070500, ORGLA01G0071200, ORGLA01G0073600, ORGLA01G0088800, ORGLA01G0088900, ORGLA01G0137700, ORGLA01G0199100, ORGLA01G0243800, ORGLA01G0244400, ORGLA01G0254900, ORGLA01G0275000, ORGLA01G0282800,
ORGLA01G0317200, ORGLA01G0321800, ORGLA01G0335500, ORGLA01G0370300, ORGLA01G0388100, ORGLA02G0001900, ORGLA02G0002800, ORGLA02G0009400, ORGLA02G0056100, ORGLA02G0075200, ORGLA02G0161100, ORGLA02G0169600, ORGLA02G0169700, ORGLA02G0172400, ORGLA02G0245100, ORGLA02G0261100, ORGLA02G0283400, ORGLA02G0305300, ORGLA02G0313400, ORGLA03G0009500, ORGLA03G0020200, ORGLA03G0033100, ORGLA03G0041000, ORGLA03G0061000, ORGLA03G0096600,
ORGLA03G0113000, ORGLA03G0125500, ORGLA03G0130300, ORGLA03G0130700, ORGLA03G0134200, ORGLA03G0141300, ORGLA03G0141400, ORGLA03G0153200, ORGLA03G0161800, ORGLA03G0176300, ORGLA03G0187300, ORGLA03G0210800, ORGLA03G0246200, ORGLA03G0253500, ORGLA03G0258900, ORGLA03G0267700, ORGLA03G0270900, ORGLA03G0274600, ORGLA03G0290100, ORGLA03G0298400, ORGLA03G0299100, ORGLA03G0299300, ORGLA03G0318800, ORGLA03G0340200, ORGLA03G0348300,
ORGLA03G0371900, ORGLA03G0375200, ORGLA04G0085100, ORGLA04G0118100, ORGLA04G0120900, ORGLA04G0156400, ORGLA04G0192000, ORGLA04G0238300, ORGLA04G0238400, ORGLA05G0074800, ORGLA05G0082100, ORGLA05G0130000, ORGLA05G0148200, ORGLA05G0159200, ORGLA05G0183700, ORGLA05G0217400, ORGLA05G0237600, ORGLA05G0243300, ORGLA06G0025200, ORGLA06G0140800, ORGLA06G0152000, ORGLA06G0166900, ORGLA06G0236400, ORGLA06G0246200, ORGLA07G0009600,
ORGLA07G0019900, ORGLA07G0036900, ORGLA07G0060700, ORGLA07G0094200, ORGLA07G0103200, ORGLA07G0142800, ORGLA07G0156000, ORGLA07G0167700, ORGLA07G0175300, ORGLA07G0193900, ORGLA07G0211100, ORGLA08G0081200, ORGLA08G0151800, ORGLA08G0182300, ORGLA08G0183000, ORGLA08G0225200, ORGLA09G0025000, ORGLA09G0085400, ORGLA09G0117300, ORGLA09G0172700, ORGLA10G0085600, ORGLA10G0112000, ORGLA10G0118500, ORGLA10G0128600, ORGLA10G0138500,
ORGLA10G0141300, ORGLA11G0063100, ORGLA11G0069800, ORGLA11G0122300, ORGLA11G0126500, ORGLA11G0139800, ORGLA11G0159500, ORGLA11G0209600, ORGLA12G0034300, ORGLA12G0049400, ORGLA12G0100100, ORGLA12G0108100, ORGLA12G0116100, ORGLA12G0117200, ORGLA12G0140900, ORGLA12G0203400, ORGLA12G0206700

Regulon: ORGLA01G0356500 targets
